# Chromatin organisation > histone chaperone activities > histone chaperone (ASF1)

Organism: Aegilops tauschii
Source: MapMan bin assignment (PLAZA 5.0)

Genes assigned to this bin (2):
- AET1Gv20913800
- AET3Gv20638800

Identifier: 12.2.4
Parent bin: Chromatin organisation > histone chaperone activities
